Pathway: Bacterial secretion system - Bartonella henselae Houston-1
KEGG pathway bhe03070
Organism: Bartonella henselae Houston-1 (Prokaryotes > Bacteria > Alphaproteobacteria > Bartonella)
Derived from the reference map by orthology, which does not show that the pathway is active here.
Class: Environmental Information Processing > Membrane transport

Genes
  BH10650: Outer membrane protein [K12340]
  secD (BH10830): Protein-export membrane protein [K12257]
  secE (BH06040): Preprotein translocase secE subunit [K03073]
  BH05690: Protein-export membrane protein [K03075]
  secY (BH10310): Preprotein translocase secY subunit [K03076]
  BH05640: Hypothetical protein [K03210]
  BH12410: hypothetical protein [K03217]
  secA (BH01990): Preprotein translocase secA subunit [K03070; EC 7.4.2.8]
  ftsY (BH16620): Cell division protein ftsY [K03110]
  secB (BH01020): Protein-export protein SecB [K03071]
  ffh (BH16040): Signal recognition particle protein [K03106; EC 3.6.5.4]
  tatA (BH05580): hypothetical protein [K03116]
  tatB (BH05590): hypothetical protein [K03117]
  tatC (BH05600): Sec-independent protein translocase component [K03118]
  trwN (BH15550): trwN protein [K03194]
  virB2 (BH13260): virB2 protein homolog [K03197]
  trwM (BH15650): trwM protein [K03198]
  virB3 (BH13270): virB3 protein homolog [K03198]
  trwJ1 (BH15670): trwJ1 protein [K03200]
  BH13310: 15-kDa antigen protein [K03202]
  trwF (BH15740): trwF protein [K03204]
  virB9 (BH13330): virB9 protein homolog [K03204]
  virB6 (BH13300): virB protein homolog [K03201]
  trwI1 (BH15680): trwI1 protein [K03201]
  trwI2 (BH15710): trwI2 protein [K03201]
  trwG (BH15730): trwG protein [K03203]
  virB8 (BH13320): virB8 protein homolog [K03203]
  trwE (BH15750): trwE protein [K03195]
  virB10 (BH13340): virB10 protein homolog [K03195]
  trwK (BH15660): trwK protein [K03199; EC 7.4.2.8]
  virB4 (BH13280): virB4 protein homolog [K03199; EC 7.4.2.8]
  trwD (BH15760): trwD protein [K03196; EC 7.4.2.8]
  virB11 (BH13350): virB11 protein homolog [K03196; EC 7.4.2.8]
  traG (BH13380): Conjugal transfer protein trag [K03205; EC 7.4.2.8]
